Gut microbiome atlas model msp_0442: Galactose metabolism
Organism: unclassified Flavonifractor (metagenomic species pangenome msp_0442)
15 reactions.
The model file names no subsystems; reactions are grouped by the subsystem or pathway that their identifiers have in BiGG, VMH, KEGG or MetaCyc, so a group may be only a fragment of its pathway.

- UDP-glucose <-> UDP-galactose in the cytosol. UDPglucose 4-epimerase (EC 5.1.3.2), no gene assigned.
- UDP-galactose <-> UDP-D-galacto-1,4-furanose in the cytosol. UDP-D-galactopyranose furanomutase (EC 5.4.99.9), no gene assigned.
- H2O + Galactosylglycerol -> Glycerol + Galactose in the cytosol. Galactosylglycerol galactohydrolase (EC 3.2.1.22), no gene assigned.
- H2O + Galactinol -> Galactose + L-Inositol in the cytosol. 1-alpha-D-Galactosyl-myo-inositol galactohydrolase (EC 3.2.1.22), no gene assigned.
- H2O + Epimelibiose -> Galactose + D-Mannose in the cytosol. Epimelibiose galactohydrolase (EC 3.2.1.22), no gene assigned.
- H2O + Melibiitol -> Galactose + Sorbitol in the cytosol. Melibiitol galactohydrolase (EC 3.2.1.22), no gene assigned.
- ATP + D-Tagatose 6-phosphate -> ADP + D-Tagatose 1,6-biphosphate in the cytosol. ATP:D-tagatose-6-phosphate 1-phosphotransferase (EC 2.7.1.11, 2.7.1.144, 2.7.1.145, 2.7.1.56), no gene assigned.
- ITP + D-Tagatose 6-phosphate <-> IDP + D-Tagatose 1,6-biphosphate in the cytosol. ITP:D-Tagatose 6-phosphate 1-phosphotransferase (EC 2.7.1.11), no gene assigned.
- CTP + D-Tagatose 6-phosphate -> CDP + D-Tagatose 1,6-biphosphate in the cytosol. CTP:D-Tagatose 6-phosphate 1-phosphotransferase (EC 2.7.1.11), no gene assigned.
- UTP + D-Tagatose 6-phosphate -> UDP + D-Tagatose 1,6-biphosphate in the cytosol. UTP:D-Tagatose 6-phosphate 1-phosphotransferase (EC 2.7.1.11), no gene assigned.
- H2O + Stachyose -> Galactose + Melitose in the cytosol. a-galactosidase (stachyose) (EC 3.2.1.22), no gene assigned.
- H2O + Melitose -> Sucrose + Galactose in the cytosol. Raffinose galactohydrolase (EC 3.2.1.22), no gene assigned.
- H2O + Sucrose -> D-Glucose + D-Fructose in the cytosol. alpha-D-Glucoside glucohydrolase (EC 3.2.1.20, 3.2.1.26, 3.2.1.48), no gene assigned.
- H2O + Manninotriose -> Galactose + Melibiose in the cytosol. rxn03838 (EC 3.2.1.22), no gene assigned.
- H2O + Melibiose -> D-Glucose + Galactose in the cytosol. alpha-D-Glucoside glucohydrolase (EC 3.2.1.20, 3.2.1.22), no gene assigned.